EMBL GEMs Methyloceanibacter caenitepidi Gela4: Sulfur metabolism
Organism: Methyloceanibacter caenitepidi Gela4
3 reactions and 2 genes.
The model file names no subsystems; reactions are grouped by the subsystem or pathway that their identifiers have in BiGG, VMH, KEGG or MetaCyc, so a group may be only a fragment of its pathway.

reaction | equation | compartment | EC | gene rule | PMID
APSR: Adenosine 5'-phosphosulfate reductase; | Adenosine 5'-phosphosulfate + Reduced thioredoxin -> AMP + 2 H+ + Sulfite + Oxidized thioredoxin | cytosol | 1.8.4.10 | WP_082025462.1 | -
FDMOtau: FMNH2 dependent monooxygenase | Reduced FMN + O2 + Taurine -> Aminoacetaldehyde + FMN + H+ + H2O + Sulfite | cytosol | - | - | -
ALDD31: Aminoacetaldehyde oxidation | Aminoacetaldehyde + H2O + NAD+ -> Glycine + 2 H+ + NADH | cytosol | - | WP_045364803.1 | -

Genes: WP_045364803.1, WP_082025462.1